# Flagellar assembly - Faecalibacillus intestinalis
KEGG pathway fit02040
Organism: Faecalibacillus intestinalis (Prokaryotes > Bacteria > other Bacillota > Faecalibacillus)
Projected from a reference pathway through KEGG orthologs, so not all of it need apply to this organism.
Class: Cellular Processes > Cell motility

## Genes
- Fi14EGH31_11820: hypothetical protein [K02413]
- Fi14EGH31_09000: hypothetical protein [K03086]
- sigL (Fi14EGH31_00990): RNA polymerase sigma-54 factor [K03092]
